MapMan bin: Amino acid metabolism > biosynthesis > aspartate family > aspartate-derived amino acids > methionine > salvage pathway > methylthioribose kinase (MTK)
Species: Solanum tuberosum
Database: MapMan bin assignment (PLAZA 5.0)
Identifier: 4.1.2.2.6.4.2
Parent bin: Amino acid metabolism > biosynthesis > aspartate family > aspartate-derived amino acids > methionine > salvage pathway

Genes assigned to this bin (1):
- LOC102601472 (methylthioribose kinase)
